Solute transport > carrier-mediated transport > MFS superfamily > ATP:ADP antiporter (NTT)
Utricularia gibba, MapMan bin assignment (PLAZA 5.0)

Identifier: 24.2.2.14
Parent bin: Solute transport > carrier-mediated transport > MFS superfamily

Genes assigned to this bin (3):
- unitig_52.g17081
- unitig_62.g23775
- unitig_52.g17080
